glycolate and glyoxylate degradation II

Organism: Zea mays Ki3
Source: MaizeGDB_E2P2_Ki3 E2P2 pathway table (computationally predicted pathway/genome database)

Reaction steps:
1. an oxidized electron carrier + glycolate => a reduced two electron carrier + glyoxylate (EC 1.1.99.14; GLYCOLATEDEHYDRO-RXN)
   enzyme: glycolate dehydrogenase, encoded by Zm00029ab120640
2. acetyl-CoA + H2O + glyoxylate => H+ + (S)-malate + coenzyme A (EC 2.3.3.9; MALSYN-RXN)
   enzyme: malate synthase, encoded by Zm00029ab080810

Genes (2): Zm00029ab120640, Zm00029ab080810

Identifier: GLYOXDEG-PWY
Synonyms: glyoxylate degradation
Pathway class: Glycolate Degradation
Evidence in the reference record: experimental

Summary (from the reference record of this pathway):
General background: Glycolate as an intermediate of the photorespiration pathway as well as glyoxylate an compound involved in the glyoxylate cycle are compounds that can branch off from those pathways. Both compounds are recycled as carbon and energy source in the glycolate and glyoxylate degradation (this pathway) which channels the metabolism towards the TCA cycle II (plants and fungi), the central component of carbohydrate metabolism. About the pathway: The two reactions of this pathway are embedded in other pathways as well (see photorespiration, glyoxylate cycle). The first step is catalyzed by glycolate dehydrogenase, the enzyme that oxidizes glycolate and forms glyoxylate. It has not been ruled out that the enzyme might be involved in other catalytic activities in vivo as well [PMID 14966218]. The second step is carried out by malate synthase, one of the key enzymes in the glyoxylate cycle. The enzyme has been identified in Arabidopsis and shown to be partially dispensable for lipid utilization and gluconeogenesis in Arabidopsis seedlings [PMID 15272001]. Usually the enzyme participates in storage lipid mobilization in germinating seeds and seedlings of higher plants by catalyzing the condensation of glyoxylate and acetyl coenzyme A to form malate [PMID 2914930].
